Protein modification > hydroxylation
Calamus simplicifolius, MapMan bin assignment (PLAZA 5.0)

Identifier: 18.9
Parent bin: Protein modification
Child terms with annotated genes: Protein modification > hydroxylation > prolyl hydroxylase (15)

Protein modification > hydroxylation > prolyl hydroxylase (15):
CALSI_Maker00043716, CALSI_Maker00035376, CALSI_Maker00023440, CALSI_Maker00023439, CALSI_Maker00050040, CALSI_Maker00007394, CALSI_Maker00025691, CALSI_Maker00043721, CALSI_Maker00001922, CALSI_Maker00001931, CALSI_Maker00002747, CALSI_Maker00044855, CALSI_Maker00002515, CALSI_Maker00019313, CALSI_Maker00049505
